# Other glycan degradation - Streptomyces alboniger
KEGG pathway salw00511
Organism: Streptomyces alboniger (Prokaryotes > Bacteria > Actinomycetota > Streptomyces)
The steps and any description are KEGG's general ones. This genome's genes are matched to them by orthology.
Class: Metabolism > Glycan biosynthesis and metabolism

[Genes]
  CP975_09995: exo-alpha-sialidase [K01186; EC 3.2.1.18]
  CP975_30580: laminin G [K01186; EC 3.2.1.18]
  CP975_28640: DUF4981 domain-containing protein [K01190; EC 3.2.1.23]
  CP975_12515: beta-N-acetylhexosaminidase [K12373; EC 3.2.1.52]
  CP975_13295: beta-N-acetylhexosaminidase [K12373; EC 3.2.1.52]
  CP975_21760: beta-N-acetylglucosaminidase [K12373; EC 3.2.1.52]
  CP975_28710: alpha-mannosidase [K01191; EC 3.2.1.24]
  CP975_31800: alpha-mannosidase [K01191; EC 3.2.1.24]
